# Oxidative phosphorylation - Staphylococcus epidermidis RP62A (MRSE)
KEGG pathway ser00190
Organism: Staphylococcus epidermidis RP62A (MRSE) (Prokaryotes > Bacteria > Bacilli > Staphylococcus)
The steps and any description are KEGG's general ones. This genome's genes are matched to them by orthology.
Class: Metabolism > Energy metabolism

Reactions:
Succinate + Quinone => Fumarate + Hydroquinone. Quinone + Succinate <=> Hydroquinone + Fumarate (R02164, EC 1.3.5.1). Catalysed by succinate dehydrogenase flavoprotein subunit: SERP0731; succinate dehydrogenase iron-sulfur subunit: SERP0732; succinate dehydrogenase cytochrome b subunit: sdhC (SERP0730).

Other genes on the map:
SERP0527: NADH dehydrogenase, putative [K03885; EC 1.6.5.9]
ctaB (SERP0706): protoheme IX farnesyltransferase [K02257; EC 2.5.1.141]
ctaA (SERP0705): cytochrome oxidase assembly protein [K02259; EC 1.17.99.9]
qoxD (SERP0643): quinol oxidase, subunit IV [K02829; EC 7.1.1.5]
qoxC (SERP0644): quinol oxidase, subunit III [K02828; EC 7.1.1.5]
qoxA (SERP0645): quinol oxidase, subunit I [K02827; EC 7.1.1.5]
qoxB (SERP0646): quinol oxidase, subunit II [K02826; EC 7.1.1.5]
cydA (SERP0672): cytochrome d ubiquinol oxidase, subunit I [K00425; EC 7.1.1.7]
cydB (SERP0673): cytochrome d ubiquinol oxidase, subunit II [K00426; EC 7.1.1.7]
atpA (SERP1711): ATP synthase F1, alpha subunit [K02111; EC 7.1.2.2, 7.2.2.1]
atpD (SERP1709): ATP synthase F1, beta subunit [K02112; EC 7.1.2.2, 7.2.2.1]
atpG (SERP1710): ATP synthase F1, gamma subunit [K02115]
atpH (SERP1712): ATP synthase F1, delta subunit [K02113]
atpC (SERP1708): ATP synthase F1, epsilon subunit [K02114]
atpB (SERP1715): ATP synthase F0, A subunit [K02108]
atpF (SERP1713): ATP synthase F0, B subunit [K02109]
atpE (SERP1714): ATP synthase F0, C subunit [K02110]
ppaC (SERP1455): manganese-dependent inorganic pyrophosphatase [K15986; EC 3.6.1.1]
ppk (SERP2047): polyphosphate kinase [K00937; EC 2.7.4.1]

Modules complete in this genome:
Cytochrome aa3-600 menaquinol oxidase (M00416)
F-type ATPase, prokaryotes and chloroplasts (M00157)
